Rrp12
Organism: Rattus norvegicus (translated from human by orthology)
Evidence: text mining, prediction, high-throughput screens or automatic expansion of pathway diagrams; not curated as such by hand
Identifier: M0R3M8

Text-mined or predicted regulation:
- Csnk1e acts on Rrp12 [NetworKIN; PMID 17570479]
- Csnk2a2 acts on Rrp12 [NetworKIN; PMID 17570479]
- A6HC66 regulates transcription of Rrp12 [PAZAR, DoRothEA confidence D; PMID 21447827]
- Transcription factors without a cited paper, each regulates transcription of Rrp12: A0A8I5ZMQ8, Esr1, Ets1, Foxa1, Hnf4a [PAZAR, DoRothEA confidence D]; Epas1, Foxj2, Nr2c2 [ReMap, DoRothEA confidence D]; Gata2 [JASPAR, PAZAR, DoRothEA confidence C]; Mxi1 [ENCODE-proximal]; Spi1 [HOCOMOCO, PAZAR, DoRothEA confidence C]